A KEGG organism pathway
Organism: Pediculus humanus corporis (human body louse) (Eukaryotes > Animals > Insects > other Insecta)
Projected from a reference pathway through KEGG orthologs, so not all of it need apply to this organism.

Reaction sequence 1:
1. L-Leucine <=> 4-Methyl-2-oxopentanoate. L-Leucine + 2-Oxoglutarate <=> 4-Methyl-2-oxopentanoate + L-Glutamate (R01090, EC 2.6.1.42). Catalysed by branched-chain amino acid aminotransferase: Phum_PHUM008320.
2. 4-Methyl-2-oxopentanoate + Enzyme N6-(lipoyl)lysine => [Dihydrolipoyllysine-residue (2-methylpropanoyl)transferase] S-(3-methylbutanoyl)dihydrolipoyllysine. 4-Methyl-2-oxopentanoate + Thiamin diphosphate <=> 3-Methyl-1-hydroxybutyl-ThPP + CO2 (R07601, EC 1.2.4.4). Catalysed by 2-oxoisovalerate dehydrogenase E1 component subunit alpha: Phum_PHUM517320; 2-oxoisovalerate dehydrogenase E1 component subunit beta: Phum_PHUM578670. Then: 3-Methyl-1-hydroxybutyl-ThPP + Enzyme N6-(lipoyl)lysine <=> [Dihydrolipoyllysine-residue (2-methylpropanoyl)transferase] S-(3-methylbutanoyl)dihydrolipoyllysine + Thiamin diphosphate (R07602, EC 1.2.4.4). Catalysed by 2-oxoisovalerate dehydrogenase E1 component subunit alpha: Phum_PHUM517320; 2-oxoisovalerate dehydrogenase E1 component subunit beta: Phum_PHUM578670.
3. [Dihydrolipoyllysine-residue (2-methylpropanoyl)transferase] S-(3-methylbutanoyl)dihydrolipoyllysine => 3-Methylbutanoyl-CoA + Enzyme N6-(dihydrolipoyl)lysine. 3-Methylbutanoyl-CoA + Enzyme N6-(dihydrolipoyl)lysine <=> CoA + [Dihydrolipoyllysine-residue (2-methylpropanoyl)transferase] S-(3-methylbutanoyl)dihydrolipoyllysine (R04097, EC 2.3.1.168). Catalysed by 2-oxoisovalerate dehydrogenase E2 component (dihydrolipoyl transacylase): Phum_PHUM029160.
4. Enzyme N6-(dihydrolipoyl)lysine => Enzyme N6-(lipoyl)lysine. Enzyme N6-(dihydrolipoyl)lysine + NAD+ <=> Enzyme N6-(lipoyl)lysine + NADH + H+ (R07618, EC 1.8.1.4). Catalysed by dihydrolipoyl dehydrogenase: Phum_PHUM336850.
5. From the product of step 3: 3-Methylbutanoyl-CoA => 3-Methylcrotonyl-CoA. 3-Methylbutanoyl-CoA + FAD <=> 3-Methylcrotonyl-CoA + FADH2 (R04095, EC 1.3.8.4, 1.3.8.7). Catalysed by acyl-CoA dehydrogenase: Phum_PHUM475870; isovaleryl-CoA dehydrogenase: Phum_PHUM601240.
6. 3-Methylcrotonyl-CoA => 3-Methylglutaconyl-CoA. ATP + 3-Methylcrotonyl-CoA + HCO3- <=> ADP + Orthophosphate + 3-Methylglutaconyl-CoA (R04138, EC 6.4.1.4). Catalysed by 3-methylcrotonyl-CoA carboxylase alpha subunit: Phum_PHUM076420; 3-methylcrotonyl-CoA carboxylase beta subunit: Phum_PHUM225970.
7. 3-Methylglutaconyl-CoA <=> (S)-3-Hydroxy-3-methylglutaryl-CoA. (S)-3-Hydroxy-3-methylglutaryl-CoA <=> 3-Methylglutaconyl-CoA + H2O (R02085, EC 4.2.1.18). Catalysed by methylglutaconyl-CoA hydratase: Phum_PHUM429770.
8. (S)-3-Hydroxy-3-methylglutaryl-CoA => Acetoacetate. (S)-3-Hydroxy-3-methylglutaryl-CoA <=> Acetyl-CoA + Acetoacetate (R01360, EC 4.1.3.4). Catalysed by hydroxymethylglutaryl-CoA lyase: Phum_PHUM454550.

Further reactions:
- 3-Methyl-2-oxobutanoic acid + Thiamin diphosphate => 2-Methyl-1-hydroxypropyl-ThPP. 3-Methyl-2-oxobutanoic acid + Thiamin diphosphate <=> 2-Methyl-1-hydroxypropyl-ThPP + CO2 (R07599, EC 1.2.4.4). Catalysed by 2-oxoisovalerate dehydrogenase E1 component subunit alpha: Phum_PHUM517320; 2-oxoisovalerate dehydrogenase E1 component subunit beta: Phum_PHUM578670.
- 2-Methyl-1-hydroxypropyl-ThPP + Enzyme N6-(lipoyl)lysine <=> [Dihydrolipoyllysine-residue (2-methylpropanoyl)transferase] S-(2-methylpropanoyl)dihydrolipoyllysine + Thiamin diphosphate (R07600, EC 1.2.4.4). Catalysed by 2-oxoisovalerate dehydrogenase E1 component subunit alpha: Phum_PHUM517320; 2-oxoisovalerate dehydrogenase E1 component subunit beta: Phum_PHUM578670.
- (S)-3-Methyl-2-oxopentanoic acid + Thiamin diphosphate => 2-Methyl-1-hydroxybutyl-ThPP. (S)-3-Methyl-2-oxopentanoic acid + Thiamin diphosphate <=> 2-Methyl-1-hydroxybutyl-ThPP + CO2 (R07603, EC 1.2.4.4). Catalysed by 2-oxoisovalerate dehydrogenase E1 component subunit alpha: Phum_PHUM517320; 2-oxoisovalerate dehydrogenase E1 component subunit beta: Phum_PHUM578670.
- Enzyme N6-(lipoyl)lysine + 2-Methyl-1-hydroxybutyl-ThPP => [Dihydrolipoyllysine-residue (2-methylpropanoyl)transferase] S-(2-methylbutanoyl)dihydrolipoyllysine + Thiamin diphosphate. 2-Methyl-1-hydroxybutyl-ThPP + Enzyme N6-(lipoyl)lysine <=> [Dihydrolipoyllysine-residue (2-methylpropanoyl)transferase] S-(2-methylbutanoyl)dihydrolipoyllysine + Thiamin diphosphate (R07604, EC 1.2.4.4). Catalysed by 2-oxoisovalerate dehydrogenase E1 component subunit alpha: Phum_PHUM517320; 2-oxoisovalerate dehydrogenase E1 component subunit beta: Phum_PHUM578670.
- [Dihydrolipoyllysine-residue (2-methylpropanoyl)transferase] S-(2-methylbutanoyl)dihydrolipoyllysine => (S)-2-Methylbutanoyl-CoA + Enzyme N6-(dihydrolipoyl)lysine. (S)-2-Methylbutanoyl-CoA + Enzyme N6-(dihydrolipoyl)lysine <=> CoA + [Dihydrolipoyllysine-residue (2-methylpropanoyl)transferase] S-(2-methylbutanoyl)dihydrolipoyllysine (R03174, EC 2.3.1.168). Catalysed by 2-oxoisovalerate dehydrogenase E2 component (dihydrolipoyl transacylase): Phum_PHUM029160.
- (S)-2-Methylbutanoyl-CoA => 2-Methylbut-2-enoyl-CoA. (S)-2-Methylbutanoyl-CoA + Acceptor <=> 2-Methylbut-2-enoyl-CoA + Reduced acceptor (R03172, EC 1.3.8.1, 1.3.8.5, 1.3.8.7). Catalysed by butyryl-CoA dehydrogenase: Phum_PHUM510580; acyl-CoA dehydrogenase: Phum_PHUM475870; short-chain 2-methylacyl-CoA dehydrogenase: Phum_PHUM226870, Phum_PHUM226980.
- 2-Methylbut-2-enoyl-CoA => (2S,3S)-3-Hydroxy-2-methylbutanoyl-CoA. (2S,3S)-3-Hydroxy-2-methylbutanoyl-CoA <=> 2-Methylbut-2-enoyl-CoA + H2O (R04204, EC 4.2.1.17). Catalysed by enoyl-CoA hydratase: Phum_PHUM328140; enoyl-CoA hydratase / long-chain 3-hydroxyacyl-CoA dehydrogenase: Phum_PHUM238600.
- (2S,3S)-3-Hydroxy-2-methylbutanoyl-CoA <=> 2-Methylacetoacetyl-CoA. (2S,3S)-3-Hydroxy-2-methylbutanoyl-CoA + NAD+ <=> 2-Methylacetoacetyl-CoA + NADH + H+ (R04203, EC 1.1.1.178, 1.1.1.35). Catalysed by 3-hydroxyacyl-CoA dehydrogenase: Phum_PHUM268940; 3-hydroxyacyl-CoA dehydrogenase / 3-hydroxy-2-methylbutyryl-CoA dehydrogenase: Phum_PHUM489260.
- 2-Methylacetoacetyl-CoA => Propanoyl-CoA + Acetyl-CoA. Propanoyl-CoA + Acetyl-CoA <=> CoA + 2-Methylacetoacetyl-CoA (R00927, EC 2.3.1.16). Catalysed by acetyl-CoA acyltransferase 2: Phum_PHUM043260; acetyl-CoA acyltransferase: Phum_PHUM204290.
- Acetyl-CoA <=> Acetoacetyl-CoA. 2 Acetyl-CoA <=> CoA + Acetoacetyl-CoA (R00238, EC 2.3.1.16, 2.3.1.9). Catalysed by acetyl-CoA C-acetyltransferase: Phum_PHUM080110, Phum_PHUM080120, Phum_PHUM491240; acetyl-CoA acyltransferase 2: Phum_PHUM043260; acetyl-CoA acyltransferase: Phum_PHUM204290.
- Acetyl-CoA + Acetoacetyl-CoA => (S)-3-Hydroxy-3-methylglutaryl-CoA. (S)-3-Hydroxy-3-methylglutaryl-CoA + CoA <=> Acetyl-CoA + H2O + Acetoacetyl-CoA (R01978, EC 2.3.3.10). Catalysed by hydroxymethylglutaryl-CoA synthase: Phum_PHUM544670.
- [Dihydrolipoyllysine-residue (2-methylpropanoyl)transferase] S-(2-methylpropanoyl)dihydrolipoyllysine => 2-Methylpropanoyl-CoA + Enzyme N6-(dihydrolipoyl)lysine. 2-Methylpropanoyl-CoA + Enzyme N6-(dihydrolipoyl)lysine <=> CoA + [Dihydrolipoyllysine-residue (2-methylpropanoyl)transferase] S-(2-methylpropanoyl)dihydrolipoyllysine (R02662, EC 2.3.1.168). Catalysed by 2-oxoisovalerate dehydrogenase E2 component (dihydrolipoyl transacylase): Phum_PHUM029160.
- 2-Methylpropanoyl-CoA => 2-Methylprop-2-enoyl-CoA. 2-Methylpropanoyl-CoA + Acceptor <=> 2-Methylprop-2-enoyl-CoA + Reduced acceptor (R02661, EC 1.3.8.1, 1.3.8.5, 1.3.8.7). Catalysed by butyryl-CoA dehydrogenase: Phum_PHUM510580; acyl-CoA dehydrogenase: Phum_PHUM475870; short-chain 2-methylacyl-CoA dehydrogenase: Phum_PHUM226870, Phum_PHUM226980.
- 2-Methylprop-2-enoyl-CoA => (S)-3-Hydroxyisobutyryl-CoA. 2-Methylprop-2-enoyl-CoA + H2O <=> (S)-3-Hydroxyisobutyryl-CoA (R04224, EC 4.2.1.17). Catalysed by enoyl-CoA hydratase: Phum_PHUM328140; enoyl-CoA hydratase / long-chain 3-hydroxyacyl-CoA dehydrogenase: Phum_PHUM238600.
- (S)-3-Hydroxyisobutyryl-CoA => (S)-3-Hydroxyisobutyrate. (S)-3-Hydroxyisobutyryl-CoA + H2O <=> CoA + (S)-3-Hydroxyisobutyrate (R05064, EC 3.1.2.4). Catalysed by 3-hydroxyisobutyryl-CoA hydrolase: Phum_PHUM285470.
- (S)-3-Hydroxyisobutyrate <=> (S)-Methylmalonate semialdehyde. (S)-3-Hydroxyisobutyrate + NAD+ <=> (S)-Methylmalonate semialdehyde + NADH + H+ (R05066, EC 1.1.1.31). Catalysed by 3-hydroxyisobutyrate dehydrogenase: Phum_PHUM035240.
- (S)-Methylmalonate semialdehyde => Methylmalonate. (S)-Methylmalonate semialdehyde + NAD+ + H2O <=> Methylmalonate + NADH + H+ (R03869, EC 1.2.1.3). Catalysed by aldehyde dehydrogenase (NAD+): Phum_PHUM307790, Phum_PHUM222120; aldehyde dehydrogenase family 7 member A1: Phum_PHUM233600.
- Methylmalonate => (R)-Methylmalonyl-CoA. Methylmalonate + CoA + ATP <=> (R)-Methylmalonyl-CoA + AMP + Diphosphate (R03383, EC 6.2.1.-). Catalysed by malonyl-CoA/methylmalonyl-CoA synthetase: Phum_PHUM550040.
- 3-Methylcrotonyl-CoA <=> 3-Hydroxyisovaleryl-CoA. 3-Hydroxyisovaleryl-CoA <=> 3-Methylcrotonyl-CoA + H2O (R04137, EC 4.2.1.17). Catalysed by enoyl-CoA hydratase: Phum_PHUM328140; enoyl-CoA hydratase / long-chain 3-hydroxyacyl-CoA dehydrogenase: Phum_PHUM238600.
- Acetoacetate <=> Acetoacetyl-CoA. Succinyl-CoA + Acetoacetate <=> Succinate + Acetoacetyl-CoA (R00410, EC 2.8.3.5). Catalysed by 3-oxoacid CoA-transferase: Phum_PHUM307460.
- L-Valine <=> 3-Methyl-2-oxobutanoic acid. L-Valine + 2-Oxoglutarate <=> 3-Methyl-2-oxobutanoic acid + L-Glutamate (R01214, EC 2.6.1.42). Catalysed by branched-chain amino acid aminotransferase: Phum_PHUM008320.
- (R)-3-Amino-2-methylpropanoate <=> 2-Methyl-3-oxopropanoate. (R)-3-Amino-2-methylpropanoate + Pyruvate <=> 2-Methyl-3-oxopropanoate + L-Alanine (R02050, EC 2.6.1.40). Catalysed by alanine-glyoxylate transaminase / (R)-3-amino-2-methylpropionate-pyruvate transaminase: Phum_PHUM292860.
- 2-Methyl-3-oxopropanoate => Propanoyl-CoA. 2-Methyl-3-oxopropanoate + CoA + NAD+ <=> Propanoyl-CoA + CO2 + NADH + H+ (R00922, EC 1.2.1.27). Catalysed by malonate-semialdehyde dehydrogenase (acetylating) / methylmalonate-semialdehyde dehydrogenase: Phum_PHUM229860.
- L-Isoleucine <=> (S)-3-Methyl-2-oxopentanoic acid. L-Isoleucine + 2-Oxoglutarate <=> (S)-3-Methyl-2-oxopentanoic acid + L-Glutamate (R02199, EC 2.6.1.42). Catalysed by branched-chain amino acid aminotransferase: Phum_PHUM008320.
- L-3-Aminoisobutanoate <=> (S)-Methylmalonate semialdehyde. L-3-Aminoisobutanoate + 2-Oxoglutarate <=> (S)-Methylmalonate semialdehyde + L-Glutamate (R04188, EC 2.6.1.22). Catalysed by 4-aminobutyrate aminotransferase / (S)-3-amino-2-methylpropionate transaminase: Phum_PHUM320310.

The pathway described above: Valine, leucine and isoleucine degradation - Pediculus humanus corporis (human body louse)
KEGG pathway phu00280
Class: Metabolism > Amino acid metabolism

Modules complete in this genome:
- Leucine degradation, leucine => acetoacetate + acetyl-CoA (M00036)
